WNT8A
Organism: Gallus gallus

Receptors in cell-cell communication lists:
1. FZD4 (Frizzled-4): listed by ConnectomeDB2025; inferred from the human pair; PMID 28733458
2. FZD5: listed by ConnectomeDB2025; inferred from the human pair; PMID 28733458
3. FZD8 (Frizzled-8 (Fragment)): listed by ConnectomeDB2025; inferred from the human pair; PMID 28733458
4. LRP6: listed by ConnectomeDB2025; inferred from the human pair; PMID 12900447, 33545636
5. PTK7 (Inactive tyrosine-protein kinase 7): listed by ConnectomeDB2025; inferred from the human pair; PMID 21772251
6. ROR2: listed by ConnectomeDB2025; inferred from the human pair; PMID 30060804